aspartate degradation I

Organism: Streptococcus pneumoniae D39
Source: SPNE373153Cyc 17.0 (computationally predicted pathway/genome database)

Reaction steps:
1. L-aspartate + 2-oxoglutarate => L-glutamate + oxaloacetate (EC 2.6.1.1; ASPAMINOTRANS-RXN)
   enzyme: aspartate aminotransferase, encoded by aspC (SPD_1373); located in cytoplasm

Genes (1): aspC

Identifier: ASPARTATE-DEG1-PWY
Pathway class: Aspartate Degradation
Evidence: computational
